3-deoxy-D-manno-octulosonate biosynthesis in Leptotrichia wadei

Class: Carbohydrate biosynthesis. Proteins placed by automatic annotation (unreviewed entries).

Sub-pathway: 3-deoxy-D-manno-octulosonate from D-ribulose 5-phosphate
Step 2 of 3: 3-deoxy-8-phosphooctulonate synthase (EC 2.5.1.55). Genes: kdsA (HMPREF3180_00728, A0A134ALR5)
  D-arabinose 5-phosphate + phosphoenolpyruvate + H2O = 3-deoxy-alpha-D-manno-2-octulosonate-8-phosphate + phosphate [RHEA:14053]
